Organism: Oryza sativa ssp. japonica
Source: MapMan bin assignment (PLAZA 5.0)

Receptor protein (1):
- LOC4331983 (strigolactone esterase D14-like)

Transducer (1):
LOC9272469

Modulator (5):
- LOC4330965 (protein SMAX1-like)
- LOC4345082 (protein SMAX1-like)
- LOC4349543 (Protein DWARF 53)
- LOC4351252 (protein DWARF 53-LIKE-like)
- LOC9270601 (protein SMAX1-LIKE 5)

Transducer (1):
- LOC4342039 (F-box/kelch-repeat protein SKIP25)

MapMan bin: Phytohormone action > strigolactone > perception and signal transduction
Identifier: 11.9.2
Parent bin: Phytohormone action > strigolactone
Child terms with annotated genes: Phytohormone action > strigolactone > perception and signal transduction > receptor protein (D14) (1); Phytohormone action > strigolactone > perception and signal transduction > signal transducer (MAX2) (1); Phytohormone action > strigolactone > perception and signal transduction > signal modulator (SMXL) (5); Phytohormone action > strigolactone > perception and signal transduction > signal transducer (KUF1) (1)
